Alanine, aspartate and glutamate metabolism in Thiomonas sp. (strain 3As)
Subsystem of Path2Models BMID000000142146, a genome-scale metabolic model of Thiomonas sp. (strain 3As). It holds 29 reactions and 21 genes.
The model assigns no subsystems; reactions are grouped by the KEGG pathway of their KEGG reaction, so a group may be only a fragment of its pathway. Arrows are two-way because the pipeline did not curate directions.

1. 5-phosphoribosylamine:diphosphate phospho-alpha-D-ribosyltransferase (glutamate-amidating) (MNXR55597_i), EC 2.4.2.14
   H2O + L-glutamine zwitterion + 5-phosphoribosyl diphosphate ⇌ diphosphate(3-) + 5-phosphonato-D-ribosylaminium(1-) + L-glutamate  (intracellular)
   Genes: purF [THI_2693]

2. hydrogen-carbonate:L-glutamine amido-ligase (ADP-forming, carbamate-phosphorylating) (MNXR33037_i), EC 6.3.5.5
   H2O + 2 ATP + L-glutamine zwitterion + bicarbonate ⇌ 2 H(+) + carbamoyl phosphate(2-) + 2 ADP + L-glutamate + phosphate  (intracellular)
   Genes: carB [THI_2153] or carA [THI_2155]

3. carbamoyl-phosphate:L-aspartate carbamoyltransferase (MNXR856_i), EC 2.1.3.2
   H(+) + N-carbamoyl-L-aspartate(2-) + phosphate ⇌ carbamoyl phosphate(2-) + L-aspartate(1-)  (intracellular)
   Genes: THI_RS13585 [THI_2948]

4. IMP:L-aspartate ligase (GDP-forming) (MNXR54990_i), EC 6.3.4.4
   H(+) + IMP(2-) + L-aspartate(1-) + GTP ⇌ 2 H(+) + GDP(2-) + N(6)-(1,2-dicarboxylatoethyl)-AMP(4-) + phosphate  (intracellular)
   Genes: THI_RS10020 [THI_2187]

5. N6-(1,2-dicarboxyethyl)AMP AMP-lyase (fumarate-forming) (MNXR514_i), EC 4.3.2.2
   AMP + fumarate(2-) ⇌ N(6)-(1,2-dicarboxylatoethyl)-AMP(4-)  (intracellular)
   Genes: purB [THI_0110]

6. L-aspartate:L-glutamine amido-ligase (AMP-forming) (MNXR33036_i), EC 6.3.5.4
   H2O + ATP + L-glutamine zwitterion + L-aspartate(1-) ⇌ H(+) + diphosphate(3-) + AMP + L-asparagine zwitterion + L-glutamate  (intracellular)
   Genes: asnB [THI_2087] or asnB [THI_3184] or THI_RS07130 [THI_1567] or THI_RS04015 [THI_0885] or THI_RS16715 [THI_3628]

7. L-Asparagine amidohydrolase (MNXR842_i), EC 3.5.1.1, 3.5.1.38, 3.5.5.4
   NH4(+) + L-aspartate(1-) ⇌ L-asparagine zwitterion + H2O  (intracellular)
   Genes: THI_RS07130 [THI_1567] or asnB [THI_2087] or asnB [THI_3184]

8. L-aspartate:ammonia ligase (AMP-forming) (MNXR844_i), EC 6.3.1.1, 6.3.5.4
   H(+) + diphosphate(3-) + AMP + L-asparagine zwitterion ⇌ NH4(+) + ATP + L-aspartate(1-)  (intracellular)
   Genes: THI_RS07130 [THI_1567] or asnB [THI_2087] or asnB [THI_3184]

9. L-Aspartic acid:oxygen oxidoreductase (deaminating) (MNXR863_i), EC 1.4.3.15, 1.4.3.16, 1.4.3.2
   H2O + dioxygen + L-aspartate(1-) ⇌ NH4(+) + hydrogen peroxide + oxaloacetate  (intracellular)
   Genes: nadB [THI_1217]

10. L-glutamate:NAD+ oxidoreductase (deaminating) (MNXR32818_i), EC 1.4.1.2, 1.4.1.3, 1.4.1.4
   H2O + NAD(+) + L-glutamate ⇌ H(+) + NADH(2-) + NH4(+) + 2-oxoglutarate  (intracellular)
   Genes: THI_RS15805 [THI_3422] or THI_RS04015 [THI_0885] or THI_RS16715 [THI_3628]

11. L-Alanine:2-oxoglutarate aminotransferase (MNXR32635_i), EC 2.6.1.2
   pyruvate + L-glutamate ⇌ 2-oxoglutarate + L-alanine zwitterion  (intracellular)
   Genes: THI_RS11200 [THI_2443]

12. L-Glutamate:NADP+ oxidoreductase (transaminating) (MNXR31609_i), EC 1.4.1.13
   H(+) + 2-oxoglutarate + L-glutamine zwitterion + NADPH ⇌ NADP(+) + 2 L-glutamate  (intracellular)
   Genes: THI_RS04015 [THI_0885] or THI_RS16715 [THI_3628] or THI_RS15805 [THI_3422] or asnB [THI_2087] or asnB [THI_3184]

13. L-glutamate:NAD+ oxidoreductase (transaminating) (MNXR31608_i), EC 1.4.1.14
   H(+) + NADH(2-) + 2-oxoglutarate + L-glutamine zwitterion ⇌ NAD(+) + 2 L-glutamate  (intracellular)
   Genes: THI_RS04015 [THI_0885] or THI_RS16715 [THI_3628] or THI_RS15805 [THI_3422] or asnB [THI_2087] or asnB [THI_3184]

14. L-Glutamate:NADP+ oxidoreductase (deaminating) (MNXR33333_i), EC 1.4.1.13, 1.4.1.2, 1.4.1.3, 1.4.1.4
   H2O + NADP(+) + L-glutamate ⇌ H(+) + NH4(+) + 2-oxoglutarate + NADPH  (intracellular)
   Genes: THI_RS15805 [THI_3422] or THI_RS04015 [THI_0885] or THI_RS16715 [THI_3628]

15. 4-aminobutanoate:2-oxoglutarate aminotransferase (MNXR30569_i), EC 2.6.1.19
   4-oxobutanoate + L-glutamate ⇌ 4-aminobutanoate + 2-oxoglutarate  (intracellular)
   Genes: gabT [THI_0209]

16. 4-aminobutyrate transaminase (pyruvate dependent) (MNXR22781_i), EC 2.6.1.-, 2.6.1.96
   4-oxobutanoate + L-alanine zwitterion ⇌ 4-aminobutanoate + pyruvate  (intracellular)
   Genes: gabT [THI_0209]

17. L-Alanine:glyoxylate aminotransferase (MNXR574_i), EC 2.6.1.44
   pyruvate + glycine ⇌ L-alanine zwitterion + glyoxylate  (intracellular)
   Genes: THI_RS11200 [THI_2443]

18. L-Alanine:NAD+ oxidoreductase (deaminating) (MNXR621_i), EC 1.4.1.1
   H2O + L-alanine zwitterion + NAD(+) ⇌ H(+) + NADH(2-) + NH4(+) + pyruvate  (intracellular)
   Genes: THI_RS11200 [THI_2443]

19. Succinate-semialdehyde:NAD+ oxidoreductase (MNXR4909_i), EC 1.2.1.16, 1.2.1.24
   2 H(+) + NADH(2-) + succinate(2-) ⇌ 4-oxobutanoate + H2O + NAD(+)  (intracellular)
   Genes: THI_RS04590 [THI_1017]

20. (S)-1-pyrroline-5-carboxylate:NAD+ oxidoreductase (MNXR32068_i), EC 1.5.1.-, 1.5.1.12
   2 H2O + (S)-1-pyrroline-5-carboxylate + NAD(+) ⇌ H(+) + NADH(2-) + L-glutamate  (intracellular)
   Genes: putA [THI_0912]

21. L-Glutamate:ammonia ligase (ADP-forming) (MNXR32767_i), EC 6.3.1.2
   H(+) + L-glutamine zwitterion + ADP + phosphate ⇌ NH4(+) + ATP + L-glutamate  (intracellular)
   Genes: THI_RS00920 [THI_0200] or glnA [THI_1815]

22. (S)-1-pyrroline-5-carboxylate:NADP+ oxidoreductase (MNXR32829_i), EC 1.5.1.12
   2 H2O + (S)-1-pyrroline-5-carboxylate + NADP(+) ⇌ H(+) + NADPH + L-glutamate  (intracellular)
   Genes: putA [THI_0912]

23. L-glutamine:D-fructose-6-phosphate isomerase (deaminating) (MNXR37162_i), EC 2.6.1.16
   L-glutamine zwitterion + beta-D-fructofuranose 6-phosphate(2-) ⇌ 2-ammonio-2-deoxy-D-glucopyranose 6-phosphate(1-) + L-glutamate  (intracellular)
   Genes: glmS [THI_0724]

24. L-Glutamine amidohydrolase (MNXR32746_i), EC 1.4.1.13, 1.4.7.1, 3.5.1.2, 3.5.1.38, 4.3.3.6, 6.3.5.4, 6.3.5.5
   H2O + L-glutamine zwitterion ⇌ NH4(+) + L-glutamate  (intracellular)
   Genes: THI_RS00920 [THI_0200] or glnA [THI_1815]

25. L-Aspartate:2-oxoglutarate aminotransferase (MNXR32641_i), EC 2.6.1.1
   oxaloacetate + L-glutamate ⇌ 2-oxoglutarate + L-aspartate(1-)  (intracellular)
   Genes: THI_RS11200 [THI_2443]

26. L-Citrulline:L-aspartate ligase (AMP-forming) (MNXR783_i), EC 6.3.4.5
   H(+) + diphosphate(3-) + AMP + (N(omega)-L-arginino)succinate(1-) ⇌ L-citrulline zwitterion + ATP + L-aspartate(1-)  (intracellular)
   Genes: argG [THI_2570]

27. L-alanine:oxaloacetate aminotransferase (MNXR14595_i), EC 2.6.1.12
   pyruvate + L-aspartate(1-) ⇌ L-alanine zwitterion + oxaloacetate  (intracellular)
   Genes: THI_RS11200 [THI_2443]

28. Succinate-semialdehyde:NADP+ oxidoreductase (MNXR4910_i), EC 1.2.1.16, 1.2.1.79
   2 H(+) + succinate(2-) + NADPH ⇌ 4-oxobutanoate + H2O + NADP(+)  (intracellular)
   Genes: THI_RS04590 [THI_1017]

29. 2-(Nomega-L-arginino)succinate arginine-lyase (fumarate-forming) (MNXR782_i), EC 4.3.2.1
   L-argininium(1+) + fumarate(2-) ⇌ (N(omega)-L-arginino)succinate(1-)  (intracellular)
   Genes: argH [THI_0654]